Pathway: RNA degradation - Tatumella ptyseos
KEGG pathway tpty03018
Organism: Tatumella ptyseos (Prokaryotes > Bacteria > Enterobacteria > Tatumella)
The steps and any description are KEGG's general ones. This genome's genes are matched to them by orthology.
Class: Genetic Information Processing > Folding, sorting and degradation

Genes
  rppH_1 (NCTC11468_00846): RNA pyrophosphohydrolase [K08311; EC 3.6.1.-]
  rne_1 (NCTC11468_01493): Ribonuclease E [K08300; EC 3.1.26.12]
  rhlB (NCTC11468_03545): ATP-dependent RNA helicase rhlB [K03732; EC 5.6.2.7]
  eno (NCTC11468_00889): Enolase [K01689; EC 4.2.1.11]
  pnp (NCTC11468_00332): Polyribonucleotide nucleotidyltransferase [K00962; EC 2.7.7.8]
  rhlE (NCTC11468_01272): ATP-dependent RNA helicase rhlE [K11927; EC 5.6.2.7]
  rnr_1 (NCTC11468_03266): Ribonuclease R [K12573; EC 3.1.13.1]
  deaD (NCTC11468_00334): Cold-shock DEAD box protein A [K05592; EC 5.6.2.7]
  recQ (NCTC11468_03495): ATP-dependent DNA helicase recQ [K03654; EC 5.6.2.4]
  rho (NCTC11468_03543): Transcription termination factor Rho [K03628]
  pfkA (NCTC11468_03701): 6-phosphofructokinase isozyme 1 [K00850; EC 2.7.1.11]
  dnaK (NCTC11468_03147): Heat shock protein 70 [K04043]
  groL (NCTC11468_03297): chaperonin GroEL [K04077; EC 5.6.1.7]
  hfq (NCTC11468_03275): Host factor-I protein [K03666]
  ppk (NCTC11468_02736): Polyphosphate kinase [K00937; EC 2.7.4.1]
  pcnB (NCTC11468_03047): Poly(A) polymerase precursor [K00970; EC 2.7.7.19]
